Bile acid biosynthesis in Triplophysa tibetana

Class: Lipid metabolism. Proteins placed by automatic annotation (unreviewed entries).

Other members. Genes: E1301_Tti007546 (A0A5A9PE34)
